Ipo8
Organism: Mus musculus (translated from human by orthology)
Identifier: Q7TMY7
Protein name: Importin-8

Regulation collected from pathway and interaction resources:
Binding partners, no direction known: Ago2 [HINT, IntAct, SPIKE; PMID 17932509, 19167051]; Ago3 [IntAct, SPIKE; PMID 19167051]; Atxn1 [HPRD, SPIKE; PMID 16713569]; Kpnb1 [HPRD, SPIKE; PMID 9214382, 16713569]; Rangap1 [HPRD, SPIKE; PMID 9214382, 16713569]; Srp19 [HPRD, SPIKE; PMID 11682607, 16713569]